# Degradation of flavonoids - Flavobacterium kingsejongi
KEGG pathway fki00946
Organism: Flavobacterium kingsejongi (Prokaryotes > Bacteria > Bacteroidota > Flavobacterium)
Genes are placed on KEGG's reference pathway by orthology. The organism may not use every step.
Class: Metabolism > Biosynthesis of other secondary metabolites

## Reactions
- Daidzin => Daidzein. Daidzin + H2O <=> Daidzein + beta-D-Glucose (R13051, EC 3.2.1.21). Catalysed by beta-glucosidase: FK004_17295, FK004_12425, FK004_12435, FK004_15385, FK004_16565, FK004_16650.
- Genistin => Genistein. Genistin + H2O <=> Genistein + beta-D-Glucose (R13052, EC 3.2.1.21). Catalysed by beta-glucosidase: FK004_17295, FK004_12425, FK004_12435, FK004_15385, FK004_16565, FK004_16650.
- Isoquercitrin => Quercetin. Isoquercitrin + H2O <=> Quercetin + beta-D-Glucose (R13065, EC 3.2.1.21). Catalysed by beta-glucosidase: FK004_17295, FK004_12425, FK004_12435, FK004_15385, FK004_16565, FK004_16650.
- Naringenin 7-O-beta-D-glucoside => Naringenin. Naringenin 7-O-beta-D-glucoside + H2O <=> Naringenin + beta-D-Glucose (R13081, EC 3.2.1.21). Catalysed by beta-glucosidase: FK004_17295, FK004_12425, FK004_12435, FK004_15385, FK004_16565, FK004_16650.
